A KEGG organism pathway
Organism: Pectobacterium polaris (Prokaryotes > Bacteria > Enterobacteria > Pectobacterium)
Derived from the reference map by orthology, which does not show that the pathway is active here.
Only part of this genome's gene assignments is listed here.

## Reaction sequence 1
1. L-Glutamate => L-Glutamyl 5-phosphate. ATP + L-Glutamate <=> ADP + L-Glutamyl 5-phosphate (R00239, EC 2.7.2.11). Catalysed by glutamate 5-kinase: BJK05_11395.
2. L-Glutamyl 5-phosphate => L-Glutamate 5-semialdehyde. L-Glutamate 5-semialdehyde + Orthophosphate + NADP+ <=> L-Glutamyl 5-phosphate + NADPH + H+ (R03313, EC 1.2.1.41). Catalysed by glutamate-5-semialdehyde dehydrogenase: BJK05_11390.
3. L-Glutamate 5-semialdehyde <=> (S)-1-Pyrroline-5-carboxylate. L-Glutamate 5-semialdehyde <=> (S)-1-Pyrroline-5-carboxylate + H2O (R03314). Non-enzymatic.
4. (S)-1-Pyrroline-5-carboxylate <=> L-Proline. L-Proline + NADP+ <=> (S)-1-Pyrroline-5-carboxylate + NADPH + H+ (R01251, EC 1.5.1.2). Catalysed by pyrroline-5-carboxylate reductase: BJK05_12245.

## Reaction sequence 2
1. L-Proline => (S)-1-Pyrroline-5-carboxylate. L-Proline + Quinone <=> (S)-1-Pyrroline-5-carboxylate + Hydroquinone (R01253, EC 1.5.5.2). Catalysed by RHH-type transcriptional regulator, proline utilization regulon repressor / proline dehydrogenase / delta 1-pyrroline-5-carboxylate dehydrogenase: putA (BJK05_15075).
2. (S)-1-Pyrroline-5-carboxylate <=> L-Glutamate 5-semialdehyde. L-Glutamate 5-semialdehyde <=> (S)-1-Pyrroline-5-carboxylate + H2O (R03314). Non-enzymatic.
3. L-Glutamate 5-semialdehyde => L-Glutamate. L-Glutamate 5-semialdehyde + NADP+ + H2O <=> L-Glutamate + NADPH + H+ (R13148, EC 1.2.1.88). Catalysed by RHH-type transcriptional regulator, proline utilization regulon repressor / proline dehydrogenase / delta 1-pyrroline-5-carboxylate dehydrogenase: putA.

## Reaction sequence 3 (genes listed for only part of it)
1. L-Arginine => Agmatine. L-Arginine <=> Agmatine + CO2 (R00566, EC 4.1.1.19). Catalysed by arginine decarboxylase: BJK05_13510.
2. Agmatine => Putrescine. Reaction R01157.
3. New starting compound: S-Adenosyl-L-methionine => S-Adenosylmethioninamine. S-Adenosyl-L-methionine + H+ <=> S-Adenosylmethioninamine + CO2 (R00178, EC 4.1.1.50). Catalysed by S-adenosylmethionine decarboxylase: BJK05_10870.
4. S-Adenosylmethioninamine + Putrescine => Spermidine. S-Adenosylmethioninamine + Putrescine <=> 5'-Methylthioadenosine + Spermidine (R01920, EC 2.5.1.16). Catalysed by spermidine synthase: BJK05_10865.

## Further reactions
* (S)-1-Pyrroline-5-carboxylate <=> L-Proline. L-Proline + NAD+ <=> (S)-1-Pyrroline-5-carboxylate + NADH + H+ (R01248, EC 1.5.1.2). Catalysed by pyrroline-5-carboxylate reductase: BJK05_12245.
* L-Ornithine => Putrescine. L-Ornithine <=> Putrescine + CO2 (R00670, EC 4.1.1.17). Catalysed by ornithine decarboxylase: BJK05_21400.
* Agmatine => N-Carbamoylputrescine. Agmatine + H2O <=> N-Carbamoylputrescine + Ammonia (R01416, EC 3.5.3.12). Catalysed by agmatine deiminase: BJK05_15425.
* N-Carbamoylputrescine => Putrescine. N-Carbamoylputrescine + H2O <=> Putrescine + CO2 + Ammonia (R01152, EC 3.5.1.53). Catalysed by N-carbamoylputrescine amidase: BJK05_15430.
* 4-Aminobutyraldehyde => 4-Aminobutanoate. 4-Aminobutyraldehyde + NAD+ + H2O <=> 4-Aminobutanoate + NADH + H+ (R02549, EC 1.2.1.19). Catalysed by aminobutyraldehyde dehydrogenase: BJK05_02305.
* Putrescine => N-Acetylputrescine. Acetyl-CoA + Putrescine <=> CoA + N-Acetylputrescine (R01154, EC 2.3.1.57). Catalysed by diamine N-acetyltransferase: BJK05_00865.
* Putrescine => 4-Aminobutyraldehyde. Putrescine + 2-Oxoglutarate <=> 4-Aminobutyraldehyde + L-Glutamate (R01155, EC 2.6.1.82). Catalysed by putrescine aminotransferase: BJK05_02310.
* L-Glutamate 5-semialdehyde => L-Glutamate. L-Glutamate 5-semialdehyde + NAD+ + H2O <=> L-Glutamate + NADH + H+ (R00245, EC 1.2.1.88). Catalysed by RHH-type transcriptional regulator, proline utilization regulon repressor / proline dehydrogenase / delta 1-pyrroline-5-carboxylate dehydrogenase: putA.
* (S)-1-Pyrroline-5-carboxylate => L-Glutamate. (S)-1-Pyrroline-5-carboxylate + NAD+ + 2 H2O <=> L-Glutamate + NADH + H+ (R00707, EC 1.2.1.88). Catalysed by RHH-type transcriptional regulator, proline utilization regulon repressor / proline dehydrogenase / delta 1-pyrroline-5-carboxylate dehydrogenase: putA.
* L-1-Pyrroline-3-hydroxy-5-carboxylate => Hydroxyproline. Hydroxyproline + NAD+ <=> L-1-Pyrroline-3-hydroxy-5-carboxylate + NADH + H+ (R03291, EC 1.5.1.2). Catalysed by pyrroline-5-carboxylate reductase: BJK05_12245.
* L-1-Pyrroline-3-hydroxy-5-carboxylate => Hydroxyproline. Hydroxyproline + NADP+ <=> L-1-Pyrroline-3-hydroxy-5-carboxylate + NADPH + H+ (R03293, EC 1.5.1.2). Catalysed by pyrroline-5-carboxylate reductase: BJK05_12245.
* L-4-Hydroxyglutamate semialdehyde => L-erythro-4-Hydroxyglutamate. L-erythro-4-Hydroxyglutamate + NADH + H+ <=> L-4-Hydroxyglutamate semialdehyde + NAD+ + H2O (R05051, EC 1.2.1.88). Catalysed by RHH-type transcriptional regulator, proline utilization regulon repressor / proline dehydrogenase / delta 1-pyrroline-5-carboxylate dehydrogenase: putA.
* L-erythro-4-Hydroxyglutamate => (4R)-4-Hydroxy-2-oxoglutarate. L-erythro-4-Hydroxyglutamate + 2-Oxoglutarate <=> (4R)-4-Hydroxy-2-oxoglutarate + L-Glutamate (R05052, EC 2.6.1.1). Catalysed by aspartate aminotransferase: BJK05_03945.
* L-erythro-4-Hydroxyglutamate => (4R)-4-Hydroxy-2-oxoglutarate. D-Aspartate + (4R)-4-Hydroxy-2-oxoglutarate <=> Oxaloacetate + L-erythro-4-Hydroxyglutamate (R05053, EC 2.6.1.21). Catalysed by D-alanine transaminase: BJK05_09585.
* L-1-Pyrroline-3-hydroxy-5-carboxylate => L-erythro-4-Hydroxyglutamate. L-1-Pyrroline-3-hydroxy-5-carboxylate + NAD+ + 2 H2O <=> L-erythro-4-Hydroxyglutamate + NADH + H+ (R04444, EC 1.2.1.88). Catalysed by RHH-type transcriptional regulator, proline utilization regulon repressor / proline dehydrogenase / delta 1-pyrroline-5-carboxylate dehydrogenase: putA.
* L-1-Pyrroline-3-hydroxy-5-carboxylate => L-erythro-4-Hydroxyglutamate. L-1-Pyrroline-3-hydroxy-5-carboxylate + NADP+ + 2 H2O <=> L-erythro-4-Hydroxyglutamate + NADPH + H+ (R04445, EC 1.2.1.88). Catalysed by RHH-type transcriptional regulator, proline utilization regulon repressor / proline dehydrogenase / delta 1-pyrroline-5-carboxylate dehydrogenase: putA.

This pathway is Arginine and proline metabolism - Pectobacterium polaris.
KEGG pathway ppoa00330
Class: Metabolism > Amino acid metabolism

## Modules complete in this genome
* Proline biosynthesis, glutamate => proline (M00015)
* Proline degradation, proline => glutamate (M00970)
